5-phospho-alpha-D-ribose 1-diphosphate biosynthesis in Sphingobium yanoikuyae ATCC 51230

Class: Metabolic intermediate biosynthesis. Proteins placed by automatic annotation (unreviewed entries).

Sub-pathway: 5-phospho-alpha-D-ribose 1-diphosphate from D-ribose 5-phosphate (route I)
Step 1 of 1: ribose-phosphate diphosphokinase (EC 2.7.6.1). Genes: prs (HMPREF9718_01815, K9D5S9)
  D-ribose 5-phosphate + ATP = 5-phospho-alpha-D-ribose 1-diphosphate + AMP + H(+) [RHEA:15609]
